Phosphate and sulfur in Pedobacter agri PB92
Subsystem of EMBL GEMs Pedobacter agri PB92, a genome-scale metabolic model of Pedobacter agri PB92. It holds 3 reactions and 1 gene.
The model file names no subsystems; reactions are grouped by the subsystem or pathway that their identifiers have in BiGG, VMH, KEGG or MetaCyc, so a group may be only a fragment of its pathway.

reaction | equation | compartment | EC | gene rule | PMID
FMN dependent monooxygenase  hexanesulfonate | O2 + Flavin mononucleotide reduced + Hexanesulfonate => FMN + H+ + H2O + Sulfite + Hexanal | cytosol | - | - | -
Sulfite reductase  NADPH2 | 4 H+ + 3 NADPH + Sulfite => 3 H2O + Hydrogen sulfide + 3 NADP+ | cytosol | 1.8.1.2 | OQZ29_RS15165 | -
FMN dependent monooxygenase  taurine | O2 + Taurine + Flavin mononucleotide reduced => FMN + H+ + H2O + Sulfite + Aminoacetaldehyde | cytosol | - | - | -